# Two-component system - Pseudomonas mandelii
KEGG pathway pman02020
Organism: Pseudomonas mandelii (Prokaryotes > Bacteria > other Gammaproteobacteria > Pseudomonas)
The steps and any description are KEGG's general ones. This genome's genes are matched to them by orthology.
Class: Environmental Information Processing > Signal transduction

Two-component signal transduction systems enable bacteria to sense, respond, and adapt to changes in their environment or in their intracellular state. Each two-component system consists of a sensor protein-histidine kinase (HK) and a response regulator (RR). In the prototypical two-component pathway, the sensor HK phosphorylates its own conserved His residue in response to a signal(s) in the environment. Subsequently, the phosphoryl group of HK is transferred onto a specific Asp residue on the RR. The activated RR can then effect changes in cellular physiology, often by regulating gene expression. Two-component pathways thus often enable cells to sense and respond to stimuli by inducing changes in transcription.

Interactions and regulation (reference wiring, genes placed by orthology):
* Key: -> activation, -| inhibition, => induced expression, =| repressed expression, --- binding, -+- dissociation, ..> indirect effect, -/- lost interaction, ... state change.
* Orthophosphate is linked to OU5_3556 [phoR] (relation type not given)
* OU5_3556 [phoR] -> phoB (phosphorylation)
* Nitrate/Nitrite is linked to narX (relation type not given)
* narX -> narL (phosphorylation)
* narL => narG; narH; narJ; narI
* Magnesium cation is linked to OU5_5054 [phoQ] (relation type not given)
* OU5_5054 [phoQ] -> phoP (phosphorylation)
* phoP => OU5_5392 [pagO]
* Polymyxin B is linked to OU5_5054 [phoQ] (relation type not given)
* Potassium cation is linked to OU5_3223 [envZ] (relation type not given)
* OU5_3223 [envZ] -> ompR (phosphorylation)
* OU5_5049 [rstB] -> OU5_5048 [rstA] (phosphorylation)
* creE -> OU5_3981 [creB] (phosphorylation)
* OU5_1849 [cpxR] => mucD
* OU5_P0420 [csrA] group (OU5_P0420 [csrA], OU5_5012 [csrA], OU5_5660 [csrA], OU5_1747 [csrA]) => OU5_5071 [barA]
* OU5_5071 [barA] -> OU5_0121 [uvrY]/OU5_6109 [uvrY] (phosphorylation)
* Copper is linked to OU5_5496 [cusS] group (OU5_5496 [cusS], OU5_1210 [cusS], OU5_P0117 [cusS], OU5_4544 [cusS]) (relation type not given)
* OU5_5496 [cusS] group -> OU5_5497 [cusR] group (OU5_5497 [cusR], OU5_3262 [cusR], OU5_P0161 [cusR], OU5_1209 [cusR], OU5_P0116 [cusR], OU5_4545 [cusR]) (phosphorylation)
* OU5_5497 [cusR] group => OU5_P0179 [cusF]/OU5_1661 [cusF]; OU5_P0181 [cusB]/OU5_1663 [cusB]/OU5_P0132 [cusB]; OU5_P0180 [cusA]/OU5_1662 [cusA]/OU5_P0131 [cusA]
* OU5_1404 [evgS]/OU5_1526 [evgS] -> OU5_1525 [evgA]/OU5_4772 [evgA]/OU5_1405 [evgA] (phosphorylation)
* L-Noradrenaline/L-Adrenaline -> armS/OU5_0791 [qseC]
* armS/OU5_0791 [qseC] -> armR/OU5_0790 [qseB] (phosphorylation)
* armR/OU5_0790 [qseB] => fliC; OU5_5175 [fliA]; OU5_2947 [motA]/OU5_5180 [motA]
* Potassium cation -> OU5_1686 [kdpD]
* OU5_1686 [kdpD] -> kdpE (phosphorylation)
* kdpE => kdpA; OU5_1688 [kdpB]; kdpC
* OU5_2020 [tctE] -> tctD (phosphorylation)
* tctD => OU5_2024 [tctA]/OU5_0701 [tctA]/OU5_1932 [tctA]; OU5_2023 [tctB]/OU5_0702 [tctB]/OU5_1931 [tctB]; OU5_2022 [tctC]/OU5_0703 [tctC]/OU5_1930 [tctC]
* OU5_2814 [pprA] -> OU5_2811 [pprB] (phosphorylation)
* OU5_2811 [pprB] => OU5_2800 [flp]; OU5_2801 [cpaB] group (OU5_2801 [cpaB], OU5_2802 [cpaC], OU5_2803 [cpaE], OU5_2804 [cpaF], OU5_2805 [tadB], OU5_2806 [tadC], OU5_2807 [tadD], OU5_2815 [tadG])
* Nitrogen is linked to OU5_3123 [glnL] (relation type not given)
* OU5_3123 [glnL] -> OU5_3124 [glnG] (phosphorylation)
* OU5_3124 [glnG] => OU5_5870 [glnA] group (OU5_5870 [glnA], OU5_5943 [glnA], OU5_0400 [glnA], OU5_3120 [glnA], OU5_0498 [glnA], OU5_5035 [glnA], OU5_1963 [glnA], OU5_1115 [glnA], OU5_3759 [glnA], OU5_3760 [glnA])
* Succinate/(S)-Malate/L-Aspartate is linked to OU5_4831 [dctB]/OU5_3187 [dctB] (relation type not given)
* OU5_4831 [dctB]/OU5_3187 [dctB] -> OU5_4830 [dctD]/OU5_3188 [dctD] (phosphorylation)
* OU5_4830 [dctD]/OU5_3188 [dctD] => OU5_5057 [dctA]/OU5_4307 [dctA]
* OU5_4347 [pilS] -> the complex of OU5_4346 [pilR] + rpoN (phosphorylation)
* the complex of OU5_4346 [pilR] + rpoN => OU5_4367 [pilA]
* OU5_3399 [kinB] -> OU5_3400 [algB] (phosphorylation)
* OU5_3400 [algB] => OU5_2447 [algD]
* L-Noradrenaline/L-Adrenaline is linked to armS/OU5_0791 [qseC] (relation type not given)
* the complex of OU5_3865 [pilJ] + OU5_3866 [chpA] + OU5_3864 [pilI] -> pilH; OU5_3863 [pilH] (phosphorylation)
* the complex of OU5_5178 [cheA] + OU5_5456 [aer] group (OU5_5456 [aer], OU5_5657 [aer], OU5_3641 [mcp], OU5_0001 [mcp], OU5_5986 [mcp], OU5_0277 [mcp], OU5_3014 [mcp], OU5_3017 [mcp], OU5_4853 [mcp], OU5_0422 [mcp], OU5_1351 [mcp], OU5_3086 [mcp], OU5_3110 [mcp], OU5_4902 [mcp], OU5_1354 [mcp], OU5_4938 [mcp], OU5_4965 [mcp], OU5_0568 [mcp], OU5_3327 [mcp], OU5_5105 [mcp], OU5_0756 [mcp], OU5_2619 [mcp], OU5_4425 [mcp], OU5_2730 [mcp], OU5_4481 [mcp], OU5_2793 [mcp], OU5_0199 [mcp]) + OU5_5183 [cheW]/OU5_5184 [cheW] -> OU5_5176 [cheY]; OU5_5179 [cheB]/OU5_0322 [cheB]/OU5_5032 [cheBR]; OU5_5041 [cheV]/OU5_4554 [cheV]/OU5_1504 [cheV] (phosphorylation)
* OU5_5179 [cheB]/OU5_0322 [cheB]/OU5_5032 [cheBR] -| OU5_5456 [aer] group (demethylation)
* cheR/OU5_0321 [cheR]/OU5_5032 [cheBR] -> OU5_5456 [aer] group (methylation)
* Colistin (INN)/Polymyxin B (INN) is linked to OU5_0718 [parS] (relation type not given)
* OU5_0718 [parS] -> OU5_0719 [parR] (phosphorylation)
* OU5_0719 [parR] =| OU5_4865 [oprD]/OU5_0376 [oprD]
* the complex of OU5_2348 [wspA] + OU5_2347 [wspB]/OU5_2345 [wspD] + OU5_2344 [wspE] -> wspR; cheB1 (phosphorylation)
* cheB1 -| OU5_2348 [wspA] (demethylation)
* wspR is linked to 3',5'-Cyclic diGMP (relation type not given)
* Fe-enterobactin is linked to OU5_5074 [pfeS] (relation type not given)
* OU5_5074 [pfeS] -> OU5_5073 [pfeR] (phosphorylation)
* OU5_2346 [wspC] -> OU5_2348 [wspA] (methylation)
* OU5_3678 [algR] => OU5_2447 [algD]
* Oxygen is linked to OU5_5730 [fixL] (relation type not given)
* OU5_5730 [fixL] -> OU5_0392 [fixJ] (phosphorylation)
* OU5_5148 [flrA] => fleS
* fleS -> fleR (phosphorylation)
* rpoN => fleS
* rpoN => OU5_4743 [aauS]
* OU5_4743 [aauS] -> OU5_4741 [aauR] (phosphorylation)
* OU5_4741 [aauR] => ansB; OU5_4744 [gltL]; OU5_4745 [gltK]; gltJ; OU5_0965 [gltI]/OU5_4747 [gltI]
* L-Glutamate is linked to OU5_4743 [aauS] (relation type not given)
* OU5_2587 [regB] -> OU5_2586 [regA] (phosphorylation)
* OU5_2586 [regA] => nirM/OU5_1036 [CYC]/OU5_4809 [CYC]; OU5_4515 [UQCRFS1]; petB; OU5_4517 [CYC1]; ccoN/OU5_0624 [ccoN]/OU5_5453 [ccoN]; OU5_5448 [ccoO]/OU5_5452 [ccoO]; OU5_5447 [ccoQ]/OU5_5451 [ccoQ]; OU5_5446 [ccoP]/OU5_5450 [ccoP]; OU5_4291 [cydA]/OU5_0979 [cydA]; OU5_4292 [cydB]/OU5_0980 [cydB]; OU5_0981 [cydX]
* OU5_1531 [sagS] -> OU5_5159 [hptB] (phosphorylation)
* OU5_5159 [hptB] -> OU5_5158 [hsbR] (phosphorylation)
* OU5_5158 [hsbR] -| OU5_5157 [hsbA] (phosphorylation)
* OU5_5157 [hsbA] -| OU5_5039 [flgM]
* OU5_5039 [flgM] -| OU5_5175 [fliA]
* OU5_5083 [two-component system, sensor histidine kinase] -> OU5_5159 [hptB] (phosphorylation)
* OU5_6100 [two-component system, sensor histidine kinase] -> OU5_5159 [hptB] (phosphorylation)

Genes:
* OU5_3556: PAS/PAC sensor Signal transduction histidine kinase [K07636; EC 2.7.13.3]
* phoB (OU5_3557): phosphate regulon transcriptional regulatory protein PhoB [K07657]
* OU5_2998: phosphodiesterase/alkaline phosphatase D-like [K01113; EC 3.1.3.1]
* OU5_2613: putative exported alkaline phosphatase [K01113; EC 3.1.3.1]
* OU5_1230: OmpA/MotB [K02040]
* OU5_3548: putative phosphate ABC transport system, periplasmic substrate-binding protein [K02040]
* OU5_5054: periplasmic sensor Signal transduction histidine kinase [K07637; EC 2.7.13.3]
* phoP (OU5_5053): DNA-binding response regulator PhoP [K07660]
* OU5_5392: hypothetical protein [K07790]
* OU5_3223: osmolarity sensor protein envZ [K07638; EC 2.7.13.3]
* ompR (OU5_3224): osmolarity response regulator [K07659]
* OU5_1849: two component transcriptional regulator [K07662]
* OU5_5049: periplasmic sensor Signal transduction histidine kinase [K07639; EC 2.7.13.3]
* OU5_5048: two component transcriptional regulator [K07661]
* mucD (OU5_2011): protease Do [K04771; EC 3.4.21.107]
* creE (OU5_3982): sensory histidine kinase CreC [K07641; EC 2.7.13.3]
* OU5_3981: DNA-binding response regulator CreB [K07663]
* OU5_0608: secretion protein HlyD [K07799]
* OU5_0607: acriflavin resistance protein [K07788]
* OU5_0606: acriflavin resistance protein [K07789]
* arnB (OU5_0509): UDP-4-amino-4-deoxy-L-arabinose--oxoglutarate aminotransferase [K07806; EC 2.6.1.87]
* OU5_5496: heavy metal sensor Signal transduction histidine Kinases (STHK) [K07644; EC 2.7.13.3]
* OU5_1210: heavy metal sensor Signal transduction histidine Kinases (STHK) [K07644; EC 2.7.13.3]
* OU5_P0117: heavy metal sensor Signal transduction histidine Kinases (STHK) [K07644; EC 2.7.13.3]
* OU5_4544: heavy metal sensor Signal transduction histidine Kinases (STHK) [K07644; EC 2.7.13.3]
* OU5_5497: two component heavy metal response transcriptional regulator [K07665]
* OU5_3262: hypothetical protein [K07665]
* OU5_P0161: two component heavy metal response transcriptional regulator [K07665]
* OU5_1209: two component heavy metal response transcriptional regulator [K07665]
* OU5_P0116: two component heavy metal response transcriptional regulator [K07665]
* OU5_4545: two component heavy metal response transcriptional regulator [K07665]
* OU5_P0179: hypothetical protein [K07810]
* OU5_1661: hypothetical protein [K07810]
* OU5_P0181: secretion protein HlyD [K07798]
* OU5_1663: secretion protein HlyD [K07798]
* OU5_P0132: secretion protein HlyD [K07798]
* OU5_P0180: heavy metal efflux pump CzcA [K07787]
* OU5_1662: heavy metal efflux pump CzcA [K07787]
* OU5_P0131: heavy metal efflux pump CzcA [K07787]
* OU5_0791: histidine kinase [K07645; EC 2.7.13.3]
* armS (OU5_1483): Sensor protein [K07645; EC 2.7.13.3]
* OU5_0790: two component transcriptional regulator [K07666]
* armR (OU5_1484): ArmR [K07666]
* fliC (OU5_5143): flagellin [K02406]
* OU5_5175: flagellar biosynthesis sigma factor [K02405]
* OU5_2947: flagellar motor protein MotA [K02556]
* OU5_5180: flagellar motor protein [K02556]
* OU5_1686: osmosensitive K+ channel Signal transduction histidine kinase [K07646; EC 2.7.13.3]
* kdpE (OU5_1685): two-component system, response regulator [K07667]
* kdpA (OU5_1689): potassium-transporting ATPase subunit A [K01546]
* OU5_1688: potassium-translocating P-type ATPase, B subunit [K01547; EC 7.2.2.6]
* kdpC (OU5_1687): potassium-transporting ATPase C chain [K01548]
* OU5_2020: periplasmic sensor Signal transduction histidine kinase [K07649; EC 2.7.13.3]
* tctD (OU5_2021): DNA-binding response regulator TctD [K07774]
* OU5_2024: hypothetical protein [K07793]
* OU5_0701: hypothetical protein [K07793]
* OU5_1932: hypothetical protein [K07793]
* OU5_2023: membrane protein TctB, putative [K07794]
* OU5_0702: hypothetical protein [K07794]
* OU5_1931: hypothetical protein [K07794]
* OU5_2022: hypothetical protein [K07795]
* OU5_0703: hypothetical protein [K07795]
* OU5_1930: hypothetical protein [K07795]
* OU5_3376: cytochrome oxidase assembly [K02259; EC 1.17.99.9]
* dnaA (OU5_3447): chromosomal replication initiator protein DnaA [K02313]
* OU5_2218: hypothetical protein [K14205; EC 2.3.2.3]
* OU5_0718: periplasmic sensor Signal transduction histidine kinase [K18072; EC 2.7.13.3]
* OU5_0719: two component transcriptional regulator [K18073]
* OU5_4865: outer membrane porin [K18093; EC 3.4.21.-]
* OU5_0376: outer membrane porin [K18093; EC 3.4.21.-]
* OU5_1104: hypothetical protein [K08641; EC 3.4.13.22]
* OU5_5074: periplasmic sensor Signal transduction histidine kinase [K19609; EC 2.7.13.3]
* OU5_5073: hypothetical protein [K19610]
* OU5_3678: two-component response regulator AlgR [K08083]
* OU5_2447: hypothetical protein [K00066; EC 1.1.1.132]
* narX (OU5_0434): Nitrate/nitrite sensor protein [K07673; EC 2.7.13.3]
* narL (OU5_0435): Nitrate/nitrite response regulator [K07684]
* narG (OU5_0431): Alpha-subunit of nitrate reductase [K00370; EC 1.7.5.1, 1.7.99.-]
* narH (OU5_0430): Respiratory nitrate reductase beta subunit [K00371; EC 1.7.5.1, 1.7.99.-]
* narI (OU5_0428): Respiratory nitrate reductase gamma subunit [K00374; EC 1.7.5.1, 1.7.99.-]
* narJ (OU5_0429): Putative chaperone protein [K00373]
* OU5_6108: sensor histidine kinase [K07675; EC 2.7.13.3]
* OU5_2418: putative response regulator, receiver domain [K07687]
* OU5_5071: multi-sensor hybrid histidine kinase [K07678; EC 2.7.13.3]
* OU5_0121: two component LuxR family transcriptional regulator [K07689]
* OU5_6109: LuxR family DNA-binding response regulator [K07689]
* OU5_P0420: carbon storage regulator, CsrA [K03563]
* OU5_5012: carbon storage regulator [K03563]
* OU5_5660: carbon storage regulator [K03563]
* OU5_1747: carbon storage regulator, CsrA / carbon storage regulator, CsrA [K03563]
* OU5_1404: Hpt sensor hybrid histidine kinase [K07679; EC 2.7.13.3]
* OU5_1526: multi-sensor hybrid histidine kinase [K07679; EC 2.7.13.3]
* OU5_1525: two component LuxR family transcriptional regulator [K07690]
* OU5_4772: two component LuxR family transcriptional regulator [K07690]
* OU5_1405: hypothetical protein [K07690]
* OU5_1307: beta-lactamase [K01467; EC 3.5.2.6]
* OU5_2814: PAS/PAC sensor Signal transduction histidine kinase [K27076; EC 2.7.13.3]
* OU5_2811: two component LuxR family transcriptional regulator [K27077]
* OU5_2800: Flp/Fap pilin component [K02651]
* OU5_2801: Flp pilus assembly CpaB [K02279]
* OU5_2802: type II and III secretion system protein [K02280]
* OU5_2803: pilus assembly protein CpaE [K02282]
* OU5_2804: type II/IV secretion system protein [K02283; EC 7.4.2.8]
* OU5_2805: type II secretion system protein [K12510]
* OU5_2806: hypothetical protein [K12511]
* OU5_2807: hypothetical protein [K27079]
* OU5_2815: hypothetical protein [K27080]
* glnD (OU5_2301): PII uridylyl-transferase [K00990; EC 2.7.7.59]
* OU5_3123: Signal transduction histidine kinase, nitrogen specific, NtrB [K07708; EC 2.7.13.3]
* OU5_3124: nitrogen metabolism transcriptional regulator, NtrC, Fis family [K07712]
* OU5_5870: glutamine synthetase, catalytic region [K01915; EC 6.3.1.2]
* OU5_5943: L-glutamine synthetase [K01915; EC 6.3.1.2]
* OU5_0400: putative glutamine synthetase [K01915; EC 6.3.1.2]
* OU5_3120: hypothetical protein [K01915; EC 6.3.1.2]
* OU5_0498: L-glutamine synthetase [K01915; EC 6.3.1.2]
* OU5_5035: L-glutamine synthetase [K01915; EC 6.3.1.2]
* OU5_1963: putative glutamine synthetase [K01915; EC 6.3.1.2]
* OU5_1115: glutamine synthetase family protein [K01915; EC 6.3.1.2]
* OU5_3759: putative glutamine synthetase [K01915; EC 6.3.1.2]
* OU5_3760: L-glutamine synthetase [K01915; EC 6.3.1.2]
* OU5_4379: two-component response regulator CbrB [K07713]
* OU5_4422: Short chain fatty acid transporter [K02106]
* OU5_2796: acetyl-CoA acetyltransferase [K00626; EC 2.3.1.9]
* OU5_5888: acetyl-CoA acetyltransferase [K00626; EC 2.3.1.9]
* phbA (OU5_0379): Beta-ketothiolase [K00626; EC 2.3.1.9]
* OU5_5359: acetyl-CoA acetyltransferase [K00626; EC 2.3.1.9]
* OU5_1384: beta-ketothiolase [K00626; EC 2.3.1.9]
* OU5_0533: thiolase [K00626; EC 2.3.1.9]
* OU5_4831: periplasmic sensor Signal transduction histidine kinase [K10125; EC 2.7.13.3]
* OU5_3187: histidine kinase [K10125; EC 2.7.13.3]
* OU5_4830: two component, sigma-54 specific, Fis family transcriptional regulator [K10126]
* OU5_3188: two component, sigma-54 specific, Fis family transcriptional regulator [K10126]
* OU5_5057: hypothetical protein [K11103]
* OU5_4307: C4-dicarboxylate transporter DctA [K11103]
* OU5_4347: sensor protein PilS [K02668; EC 2.7.13.3]
* OU5_4346: two-component response regulator PilR [K02667]
* rpoN (OU5_2548): RpoN [K03092]
* OU5_4367: type IV pilus protein PilA [K02650]
* OU5_3399: alginate biosynthesis sensor protein KinB [K11383; EC 2.7.13.3]
* OU5_3400: two-component response regulator AlgB [K11384]
* cheR (OU5_5042): chemotaxis protein methyltransferase CheR [K00575; EC 2.1.1.80]
* OU5_0321: MCP methyltransferase, CheR-type [K00575; EC 2.1.1.80]
* OU5_5032: signal transduction histidine kinase with CheB and CheR activity [K13924; EC 2.1.1.80, 3.1.1.61]
* OU5_3641: chemotaxis sensory transducer [K03406]
* OU5_0001: methyl-accepting chemotaxis sensory transducer [K03406]
* OU5_5986: chemotaxis sensory transducer [K03406]
* OU5_0277: chemotaxis sensory transducer [K03406]
* OU5_3014: chemotaxis sensory transducer [K03406]
* OU5_3017: chemotaxis sensory transducer [K03406]
* OU5_4853: chemotaxis sensory transducer, Cache sensor [K03406]
* OU5_0422: hypothetical protein [K03406]
* OU5_1351: chemotaxis sensory transducer [K03406]
* OU5_3086: putative methyl-accepting chemotaxis protein [K03406]
* OU5_3110: chemotaxis sensory transducer, Cache sensor [K03406]
* OU5_4902: chemotaxis sensory transducer [K03406]
* OU5_1354: chemotaxis sensory transducer [K03406]
* OU5_4938: chemotaxis sensory transducer, Pas/Pac sensor [K03406]
* OU5_4965: chemotaxis sensory transducer [K03406]
* OU5_0568: chemotaxis sensory transducer [K03406]
* OU5_3327: hypothetical protein [K03406]
* OU5_5105: chemotaxis sensory transducer [K03406]
* OU5_0756: chemotaxis sensory transducer [K03406]
* OU5_2619: chemotaxis sensory transducer [K03406]
* OU5_4425: chemotaxis sensory transducer, Pas/Pac sensor [K03406]
* OU5_2730: chemotaxis sensory transducer [K03406]
* OU5_4481: chemotaxis sensory transducer [K03406]
* OU5_2793: chemotaxis sensory transducer, Cache sensor [K03406]
* OU5_0199: chemotaxis sensory transducer [K03406]
* OU5_5456: chemotaxis sensory transducer, Pas/Pac sensor [K03776]
* OU5_5657: methyl-accepting chemotaxis protein [K03776]
* OU5_5183: CheW protein [K03408]
* OU5_5184: CheW protein [K03408]
* OU5_5178: CheA Signal transduction histidine Kinases (STHK) [K03407; EC 2.7.13.3]
* OU5_5176: response regulator receiver domain-containing protein [K03413]
* OU5_5179: chemotaxis-specific methylesterase [K03412; EC 3.1.1.61, 3.5.1.44]
* OU5_0322: CheB methylesterase [K03412; EC 3.1.1.61, 3.5.1.44]
* OU5_5041: CheW protein [K03415]
* OU5_4554: CheW protein [K03415]
* OU5_1504: CheW protein [K03415]
* OU5_3865: chemotaxis sensory transducer [K02660]
* OU5_3864: CheW protein [K02659]
* OU5_3866: CheA Signal transduction histidine Kinases (STHK) [K06596]
* pilH (OU5_3862): type IV pilus response regulator Pilh [K02657]
* OU5_3863: hypothetical protein [K02658]
* OU5_3867: CheW protein [K06598]
* OU5_2346: MCP methyltransferase, CheR-type [K13486]
* OU5_2348: chemotaxis sensory transducer [K13487]
* OU5_2347: CheW protein [K13488]
* OU5_2345: CheW protein [K13489]
* OU5_2344: CheA Signal transduction histidine Kinases (STHK) [K13490]
* cheB1 (OU5_2343): chemotaxis-specific methylesterase [K13491; EC 3.1.1.61]
* wspR (OU5_2342): response regulator WspR [K11444; EC 2.7.7.65]
* OU5_0324: response regulator receiver domain-containing protein [K13589]
* dctP (OU5_0155): putative C4 dicarboxylate binding protein [K11688]
* OU5_0154: dicarboxylate transporter [K11689]
* dctM (OU5_0153): C4-dicarboxylate transporter [K11690]
* OU5_5730: putative periplasmic sensor Signal transduction histidine kinase [K14986; EC 2.7.13.3]
* OU5_0392: LuxR family DNA-binding response regulator [K14987]
* OU5_5148: sigma-54 dependent transcription regulator [K10941]
* fleS (OU5_5149): sensory box histidine kinase FleS [K10942; EC 2.7.13.3]
* fleR (OU5_5150): two component, sigma-54 specific, Fis family transcriptional regulator [K10943]
* OU5_4743: periplasmic sensor Signal transduction histidine kinase [K17060; EC 2.7.13.3]
* OU5_4741: two component, sigma-54 specific, Fis family transcriptional regulator [K17061]
* OU5_4744: ABC transporter-like [K10004; EC 7.4.2.1]
* OU5_4745: amino acid ABC transporter permease [K10002]
* gltJ (OU5_4746): glutamate/aspartate ABC transport system, permease [K10003]
* OU5_0965: Extracellular solute-binding protein family 3 [K10001]
* OU5_4747: amino acid ABC transporter, periplasmic amino acid-binding protein [K10001]
* ansB (OU5_5665): Glutaminase-asparaginase [K05597; EC 3.5.1.38]
* OU5_4064: cAMP-regulatory protein [K10914]
* OU5_3263: Crp/FNR family transcriptional regulator [K10914]
* OU5_1949: cyclic nucleotide-binding protein [K10914]
* glsA (OU5_0811): glutaminase [K01425; EC 3.5.1.2]
* OU5_2587: periplasmic sensor Signal transduction histidine kinase [K15011; EC 2.7.13.3]
* OU5_2586: putative two-component system, response regulator [K15012]
* OU5_4515: ubiquinol-cytochrome c reductase, iron-sulfur subunit [K00411; EC 7.1.1.8]
* petB (OU5_4516): ubiquinol-cytochrome c reductase, cytochrome b [K00412]
* OU5_4517: ubiquinol-cytochrome c reductase cytochrome c1 subunit [K00413]
* OU5_1036: cytochrome c, class I [K08738]
* nirM (OU5_P0208): Cytochrome c-551 [K08738]
* nirM (OU5_0458): Cytochrome c-551 [K08738]
* OU5_4809: hypothetical protein [K08738]
* OU5_0624: hypothetical protein [K00404; EC 7.1.1.9]
* ccoN (OU5_5449): cytochrome c oxidase, cbb3-type, subunit I [K00404; EC 7.1.1.9]
* OU5_5453: cytochrome c oxidase cbb3-type, subunit I [K00404; EC 7.1.1.9]
* OU5_5448: cytochrome C oxidase, mono-heme subunit/FixO [K00405]
* OU5_5452: cytochrome C oxidase, mono-heme subunit/FixO [K00405]
* OU5_5447: Cbb3-type cytochrome oxidase component [K00407]
* OU5_5451: cytochrome c oxidase, cbb3-type, CcoQ subunit [K00407]
* OU5_5446: cytochrome c oxidase cbb3-type, subunit III [K00406]
* OU5_5450: cytochrome c oxidase cbb3-type, subunit III [K00406]
* OU5_4291: cytochrome bd ubiquinol oxidase, subunit I [K00425; EC 7.1.1.7]
* OU5_0979: cytochrome bd ubiquinol oxidase, subunit I [K00425; EC 7.1.1.7]
* OU5_4292: cytochrome bd ubiquinol oxidase, subunit II [K00426; EC 7.1.1.7]
* OU5_0980: cytochrome d ubiquinol oxidase, subunit II [K00426; EC 7.1.1.7]
* OU5_0981: Cyd operon protein YbgT [K00424; EC 7.1.1.7]
* OU5_2967: Type I secretion outer membrane protein, TolC [K12340]
* OU5_2845: hypothetical protein [K19615]
* OU5_5836: polysaccharide export protein [K01991]
* OU5_5520: polysaccharide export protein [K01991]
* OU5_1817: protein tyrosine phosphatase [K25307; EC 3.1.3.48]
* OU5_5510: lipopolysaccharide biosynthesis [K16692; EC 2.7.10.3]
* OU5_1026: UDP-N-acetylglucosamine 2-epimerase [K01791; EC 5.1.3.14]
* OU5_3989: RNA polymerase sigma factor [K23514]
* OU5_5640: sigma-70 region 2 [K23514]
* OU5_P0243: ECF subfamily RNA polymerase sigma-24 factor [K23514]
* OU5_0211: putative FecR [K07165]
* OU5_2474: putative FecR [K07165]
* OU5_5641: pupR protein [K07165]
* OU5_3988: putative FecR [K07165]
* OU5_P0244: putative anti-FecI sigma factor, FecR [K07165]
* OU5_1372: putative FecR [K07165]
* OU5_1531: histidine kinase [K20973; EC 2.7.13.3]
* OU5_5083: periplasmic sensor hybrid histidine kinase [K20974; EC 2.7.13.3]
* OU5_6100: sensory box histidine kinase/response regulator [K20975; EC 2.7.13.3]
* OU5_5159: Hpt domain-containing protein [K20976]
* OU5_5158: response regulator receiver domain-containing protein [K20977]
* OU5_5157: hypothetical protein [K20978]
* OU5_5039: anti-sigma-28 factor, FlgM [K02398]
